# Protein biosynthesis > aminoacyl-tRNA synthetase activities > cysteine-tRNA ligase

Organism: Durio zibethinus
Source: MapMan bin assignment (PLAZA 5.0)

Genes assigned to this bin (3):
- Duzib151G1164
- Duzib248G1527
- Duzib251G0856

Identifier: 17.2.5
Parent bin: Protein biosynthesis > aminoacyl-tRNA synthetase activities
